A KEGG organism pathway
Organism: Leptotrichia hongkongensis (Prokaryotes > Bacteria > Fusobacteriota > Leptotrichia)
Derived from the reference map by orthology, which does not show that the pathway is active here.
Only part of this genome's gene assignments is listed here.

Genes
* JMUB5056_1556: DNA-directed RNA polymerase subunit alpha [K03040; EC 2.7.7.6]
* JMUB5056_0316: DNA-directed RNA polymerase subunit beta [K03043; EC 2.7.7.6]
* JMUB5056_0317: DNA-directed RNA polymerase subunit beta' [K03046; EC 2.7.7.6]
* JMUB5056_0319: hypothetical protein [K03060; EC 2.7.7.6]

Name of this pathway: RNA polymerase - Leptotrichia hongkongensis
KEGG pathway lhg03020
Class: Genetic Information Processing > Transcription
